MapMan bin: RNA processing > pre-RNA splicing > U12-type-intron-specific minor spliceosome > U11 small nuclear ribonucleoprotein particle (snRNP) > protein factor (U11-48K)
Species: Arabidopsis thaliana
Database: MapMan bin assignment (MapMan store resource 532)
Identifier: 16.1.2.1.2
Parent bin: RNA processing > pre-RNA splicing > U12-type-intron-specific minor spliceosome > U11 small nuclear ribonucleoprotein particle (snRNP)

Genes assigned to this bin (1):
- AT3G04160 (U11/U12 small nuclear ribonucleoprotein)
